A KEGG organism pathway
Organism: Phyllostomus discolor (pale spear-nosed bat) (Eukaryotes > Animals > Mammals > Chiroptera)
The steps and any description are KEGG's general ones. This genome's genes are matched to them by orthology.

[Interactions and regulation (reference wiring, genes placed by orthology)]
* F11R group (F11R, JAM2, JAM3, IGSF5) binds TJP1.
* ADAM17 activates HBEGF.
* HBEGF activates EGFR.
* CXCL8/118499766 [IL8] activates CXCR1/CXCR2.
* CXCR1/CXCR2 acts indirectly on ADAM10.
* ADAM10 activates HBEGF.
* CSK inhibits SRC/LYN.
* PAK1/114505396 [PAK1] activates MAP3K14.
* PAK1/114505396 [PAK1] acts indirectly on MAP2K4 (phosphorylation).
* MAP3K14 activates the complex of CHUK + IKBKG + IKBKB by phosphorylation.
* MAP2K4 activates MAPK10/MAPK8/MAPK9 by phosphorylation.
* MAPK10/MAPK8/MAPK9 activates JUN.
* JUN induces expression of CXCL8/118499766 [IL8] and 114491878 [CXCL1_2_3]/114491880 [CXCL1_2_3]/114492883 [CXCL1_2_3].
* CHUK phosphorylates NFKBIA.
* NFKBIA dissociates from NFKB1/RELA.
* NFKB1/RELA induces expression of CCL5, 114491878 [CXCL1_2_3]/114491880 [CXCL1_2_3]/114492883 [CXCL1_2_3] and CXCL8/118499766 [IL8].
* IKBKB phosphorylates NFKBIA.
* MAPK14 group (MAPK14, MAPK13, MAPK12, MAPK11) induces expression of CXCL8/118499766 [IL8] and 114491878 [CXCL1_2_3]/114491880 [CXCL1_2_3]/114492883 [CXCL1_2_3].
* PTPRZ1 acts indirectly on GIT1 (phosphorylation).
* NOD1 acts indirectly on NFKB1/RELA.
* ATP6V1H group (ATP6V1H, ATP6V1A, ATP6V0D1, ATP6V0D2, ATP6V1B1, ATP6V1B2, ATP6V1C2, ATP6V1C1, ATP6V1D, ATP6V1E2, ATP6V1E1, ATP6V1F, ATP6V1G2, ATP6V1G1, ATP6V1G3, ATP6V0E2, ATP6V0E1, TCIRG1, ATP6V0A1, ATP6V0A4, ATP6V0A2, ATP6V0C, ATP6V0B, ATP6AP1, 118497701 [ATPeV0E]) is linked to H+ (relation type not given).

[Genes]
* PLCG1 (114506303): LOW QUALITY PROTEIN: 1-phosphatidylinositol 4,5-bisphosphate phosphodiesterase gamma-1 [K01116; EC 3.1.4.11]
* ATP6V1H (114501370): V-type H+-transporting ATPase subunit H [K02144]
* ATP6V1A (114489695): V-type proton ATPase catalytic subunit A [K02145; EC 7.1.2.2]
* ATP6V0D1 (114488155): V-type H+-transporting ATPase subunit d [K02146]
* ATP6V0D2 (114502034): V-type H+-transporting ATPase subunit d [K02146]
* ATP6V1B1 (114500672): V-type proton ATPase subunit B, kidney isoform isoform X1 [K02147]
* ATP6V1B2 (114502755): V-type proton ATPase subunit B, brain isoform [K02147]
* ATP6V1C2 (114499941): V-type H+-transporting ATPase subunit C [K02148]
* ATP6V1C1 (114514646): V-type H+-transporting ATPase subunit C [K02148]
* ATP6V1D (114492275): V-type H+-transporting ATPase subunit D [K02149]
* ATP6V1E2 (114500463): V-type H+-transporting ATPase subunit E [K02150]
* ATP6V1E1 (114508618): V-type H+-transporting ATPase subunit E [K02150]
* ATP6V1F (114507733): V-type H+-transporting ATPase subunit F [K02151]
* ATP6V1G2 (114494461): V-type H+-transporting ATPase subunit G [K02152]
* ATP6V1G1 (114498414): V-type H+-transporting ATPase subunit G [K02152]
* ATP6V1G3 (114512461): V-type H+-transporting ATPase subunit G [K02152]
* ATP6V0E2 (114507863): V-type H+-transporting ATPase subunit e [K02153]
* ATP6V0E1 (114509817): V-type H+-transporting ATPase subunit e [K02153]
* 118497701: V-type H+-transporting ATPase subunit e [K02153]
* TCIRG1 (114500805): V-type proton ATPase 116 kDa subunit a3 [K02154]
* ATP6V0A1 (114502489): V-type proton ATPase 116 kDa subunit a1 isoform X5 [K02154]
* ATP6V0A4 (114508161): LOW QUALITY PROTEIN: V-type proton ATPase 116 kDa subunit a [K02154]
* ATP6V0A2 (114509643): V-type proton ATPase 116 kDa subunit a2 [K02154]
* ATP6V0C (114495593): V-type H+-transporting ATPase 16kDa proteolipid subunit [K02155]
* CASP3 (114508735): caspase-3 [K02187; EC 3.4.22.56]
* NFKB1 (114492465): nuclear factor NF-kappa-B p105 subunit isoform X3 [K02580]
* ATP6V0B (114496459): V-type H+-transporting ATPase 21kDa proteolipid subunit [K03661]
* ATP6AP1 (114505063): V-type H+-transporting ATPase S1 subunit [K03662]
* CXCR1 (114494642): C-X-C chemokine receptor type 1 [K04175]
* EGFR (114507607): epidermal growth factor receptor [K04361; EC 2.7.10.1]
* RAC1 (114509515): ras-related C3 botulinum toxin substrate 1 isoform X1 [K04392]
* CDC42 (114496144): cell division control protein 42 homolog isoform X1 [K04393]
* 114507316: LOW QUALITY PROTEIN: cell division control protein 42 homolog [K04393]
* PAK1 (114498660): serine/threonine-protein kinase PAK 1 [K04409; EC 2.7.11.1]
* 114505396: serine/threonine-protein kinase PAK 1-like [K04409; EC 2.7.11.1]
* MAP2K4 (114514974): dual specificity mitogen-activated protein kinase kinase 4 isoform X1 [K04430; EC 2.7.12.2]
* MAPK10 (114492422): mitogen-activated protein kinase 10 isoform X1 [K04440; EC 2.7.11.24]
* MAPK8 (114496029): mitogen-activated protein kinase 8 [K04440; EC 2.7.11.24]
* MAPK9 (114509631): mitogen-activated protein kinase 9 isoform X2 [K04440; EC 2.7.11.24]
* MAPK14 (114493876): mitogen-activated protein kinase 14 isoform X1 [K04441; EC 2.7.11.24]
* MAPK13 (114493878): mitogen-activated protein kinase 13 isoform X2 [K04441; EC 2.7.11.24]
* MAPK12 (114513098): mitogen-activated protein kinase 12 [K04441; EC 2.7.11.24]
* MAPK11 (114513304): mitogen-activated protein kinase 11 isoform X2 [K04441; EC 2.7.11.24]
* JUN (114496428): transcription factor AP-1 [K04448]
* MAP3K14 (114502860): mitogen-activated protein kinase kinase kinase 14 [K04466; EC 2.7.11.25]
* CHUK (114496345): inhibitor of nuclear factor kappa-B kinase subunit alpha isoform X1 [K04467; EC 2.7.11.10]
* NFKBIA (114492937): NF-kappa-B inhibitor alpha [K04734]
* RELA (114499888): transcription factor p65 [K04735]
* CXCR2 (114494636): C-X-C chemokine receptor type 2 [K05050]
* MET (114507559): hepatocyte growth factor receptor [K05099; EC 2.7.10.1]
* 114491878: C-X-C motif chemokine 1/2/3 [K05505]
* 114491880: C-X-C motif chemokine 1/2/3 [K05505]
* 114492883: C-X-C motif chemokine 1/2/3 [K05505]
* TJP1 (114488548): tight junction protein ZO-1 isoform X6 [K05701]
* SRC (114506489): proto-oncogene tyrosine-protein kinase Src isoform X1 [K05704; EC 2.7.10.2]
* CSK (114492599): tyrosine-protein kinase CSK isoform X2 [K05728; EC 2.7.10.4]
* GIT1 (114502435): ARF GTPase-activating protein GIT1 isoform X1 [K05737]
* LYN (114514669): tyrosine-protein kinase Lyn isoform X1 [K05854; EC 2.7.10.2]
* PLCG2 (114488244): 1-phosphatidylinositol 4,5-bisphosphate phosphodiesterase gamma-2 isoform X2 [K05859; EC 3.1.4.11]
* ADAM17 (114499294): disintegrin and metalloproteinase domain-containing protein 17 isoform X1 [K06059; EC 3.4.24.86]
* F11R (114489498): junctional adhesion molecule A [K06089]
* ADAM10 (114493218): disintegrin and metalloproteinase domain-containing protein 10 isoform X1 [K06704; EC 3.4.24.81]
* JAM2 (114490601): junctional adhesion molecule B [K06735]
* JAM3 (114510036): junctional adhesion molecule C [K06785]
* IGSF5 (114491046): immunoglobulin superfamily member 5 [K06786]
* IKBKB (114508493): inhibitor of nuclear factor kappa-B kinase subunit beta isoform X1 [K07209; EC 2.7.11.10]
* IKBKG (114504586): NF-kappa-B essential modulator isoform X1 [K07210]
* PTPN11 (114509670): tyrosine-protein phosphatase non-receptor type 11 isoform X2 [K07293; EC 3.1.3.48]
* PTPRZ1 (114507642): receptor-type tyrosine-protein phosphatase zeta isoform X1 [K08114; EC 3.1.3.48]
* HBEGF (114509723): proheparin-binding EGF-like growth factor isoform X1 [K08523]
* NOD1 (114507738): nucleotide-binding oligomerization domain-containing protein 1 [K08727]
* CXCL8 (114493304): interleukin-8 [K10030]
* 118499766: interleukin 8 [K10030]
* CCL5 (114504281): C-C motif chemokine 5 [K12499]

Name of this pathway: Epithelial cell signaling in Helicobacter pylori infection - Phyllostomus discolor (pale spear-nosed bat)
KEGG pathway pdic05120
Class: Human Diseases > Infectious disease: bacterial
